Pathway: One carbon pool by folate - Thermoanaerobacter kivui
KEGG pathway tki00670
Organism: Thermoanaerobacter kivui (Prokaryotes > Bacteria > Clostridia > Thermoanaerobacter)
Projected from a reference pathway through KEGG orthologs, so not all of it need apply to this organism.
Class: Metabolism > Metabolism of cofactors and vitamins

C1-unit interconversion, prokaryotes (module M00140, complete in this genome):
Step 1: Tetrahydrofolate <=> 5,10-Methylenetetrahydrofolate. 5,10-Methylenetetrahydrofolate + Glycine + H2O <=> Tetrahydrofolate + L-Serine (R00945, EC 2.1.2.1). Catalysed by glycine hydroxymethyltransferase: glyA (TKV_c18380).
Step 2: 5,10-Methylenetetrahydrofolate <=> 5,10-Methenyltetrahydrofolate. 5,10-Methylenetetrahydrofolate + NADP+ <=> 5,10-Methenyltetrahydrofolate + NADPH (R01220, EC 1.5.1.5). Catalysed by methylenetetrahydrofolate dehydrogenase (NADP+) / methenyltetrahydrofolate cyclohydrolase: folD2 (TKV_c19900).
Step 3: 5,10-Methenyltetrahydrofolate <=> 10-Formyltetrahydrofolate. 5,10-Methenyltetrahydrofolate + H2O <=> 10-Formyltetrahydrofolate + H+ (R01655, EC 3.5.4.9). Catalysed by methylenetetrahydrofolate dehydrogenase (NADP+) / methenyltetrahydrofolate cyclohydrolase: folD2; methenyltetrahydrofolate cyclohydrolase: fchA2 (TKV_c20050), fchA1 (TKV_c19910).
Step 4: 10-Formyltetrahydrofolate <=> Tetrahydrofolate. Tetrahydrofolate + Formate + ATP <=> ADP + Orthophosphate + 10-Formyltetrahydrofolate (R00943, EC 6.3.4.3). Catalysed by formate--tetrahydrofolate ligase: fhs1 (TKV_c19930).

Further reactions:
* 5-Methyltetrahydrofolate <=> Tetrahydrofolate. 5-Methyltetrahydrofolate + L-Homocysteine <=> Tetrahydrofolate + L-Methionine (R00946, EC 2.1.1.13). Catalysed by 5-methyltetrahydrofolate--homocysteine methyltransferase: metH (TKV_c16750).
* Tetrahydrofolate <=> 5,10-Methylenetetrahydrofolate. [Protein]-S8-aminomethyldihydrolipoyllysine + Tetrahydrofolate <=> Dihydrolipoylprotein + 5,10-Methylenetetrahydrofolate + Ammonia (R04125, EC 2.1.2.10). Catalysed by glycine cleavage system T protein (aminomethyltransferase): gcvT (TKV_c02430).
* 5,10-Methylenetetrahydrofolate => 5-Methyltetrahydrofolate. 5-Methyltetrahydrofolate + NAD+ <=> 5,10-Methylenetetrahydrofolate + NADH + H+ (R07168, EC 1.5.1.54). Catalysed by methylenetetrahydrofolate reductase (NADH): metF (TKV_c19880).
* 5,10-Methenyltetrahydrofolate => Folinic acid. Folinic acid <=> 5,10-Methenyltetrahydrofolate + H2O (R02300, EC 2.1.2.10). Catalysed by glycine cleavage system T protein (aminomethyltransferase): gcvT.
* 5,10-Methenyltetrahydrofolate => Tetrahydrofolate. 5'-Phosphoribosylglycinamide + 5,10-Methenyltetrahydrofolate + H2O <=> 5'-Phosphoribosyl-N-formylglycinamide + Tetrahydrofolate (R04326, EC 2.1.2.2). Catalysed by phosphoribosylglycinamide formyltransferase 1: purN (TKV_c05740).
* 10-Formyltetrahydrofolate => Tetrahydrofolate. L-Methionyl-tRNA + 10-Formyltetrahydrofolate <=> Tetrahydrofolate + N-Formylmethionyl-tRNA (R03940, EC 2.1.2.9). Catalysed by methionyl-tRNA formyltransferase: fmt (TKV_c14200).
* 10-Formyltetrahydrofolate <=> Tetrahydrofolate. 10-Formyltetrahydrofolate + 5'-Phosphoribosylglycinamide <=> Tetrahydrofolate + 5'-Phosphoribosyl-N-formylglycinamide (R04325, EC 2.1.2.2). Catalysed by phosphoribosylglycinamide formyltransferase 1: purN.
* 10-Formyltetrahydrofolate <=> Tetrahydrofolate. 10-Formyltetrahydrofolate + 1-(5'-Phosphoribosyl)-5-amino-4-imidazolecarboxamide <=> Tetrahydrofolate + 1-(5'-Phosphoribosyl)-5-formamido-4-imidazolecarboxamide (R04560, EC 2.1.2.3). Catalysed by phosphoribosylaminoimidazolecarboxamide formyltransferase / IMP cyclohydrolase: purH (TKV_c05750).

Modules complete in this genome:
* C1-unit interconversion, prokaryotes (M00140)
* Glycine cleavage system (M00621)
